FAD biosynthesis in Cecembia rubra

Class: Cofactor biosynthesis. Proteins placed by automatic annotation (unreviewed entries).

Sub-pathway: FAD from FMN
Step 1 of 1: FAD synthase (EC 2.7.7.2); riboflavin kinase (EC 2.7.1.26). Genes: CLV48_101856 (A0A2P8EEK9)
  FMN + ATP + H(+) = FAD + diphosphate [RHEA:17237]
  riboflavin + ATP = FMN + ADP + H(+) [RHEA:14357]
